Type III secretion system in Clostridium tetani E88 Massachusetts

Genome GCF_000007625.1 (Clostridia); 6 of 37 orthologous groups present.

- MltE, Lytic murein transglycosylase or regulatory protein (may contain LysM/invasin domain), includes type III secretion system proteins IagB/IpgF/YsaH (COG0741): CTC_RS10775 (WP_035109086.1, 181 aa), CTC_RS12345 (WP_011100531.1, 208 aa)
- SctL, Flagellar biosynthesis/Type III secretion system stator protein FliH/YscL/OrgB/HrpE, SctL family (COG1317): CTC_RS08665 (WP_035109532.1, 260 aa)
- SctN, Flagellar biosynthesis/Type III secretion system ATPase FliI/YscN/InvC/EscN, SctN family (COG1157): CTC_RS08660 (WP_035125094.1, 440 aa)
- SctQ, Flagellar biosynthesis/Type III secretion system protein FliN/YscQ/SpaO/HrcQ, SctQ family (COG1886): CTC_RS08945 (WP_035125056.1, 412 aa)
- YlqH, Type III secretion system substrate exporter, FlhB-like (COG2257): CTC_RS01675 (WP_035110982.1, 87 aa)
- YopM, Type III secretion system effector YopM, contains leucine-rich repeats (COG4886): CTC_RS02490 (WP_035124708.1, 689 aa), CTC_RS02495 (WP_011098791.1, 695 aa), CTC_RS14115 (WP_011098810.1, 871 aa)
Not found in this genome: FlgN (COG3418), LcrH (COG6021), LcrQ (COG6030), SctA (COG6009), SctB (COG6010), SctD (COG6011), SctE (COG5613), SctF (COG6012), SctG (COG3126), SctI (COG6013), SctJ (COG4669), SctK (COG6014), SctO (COG6015), SctP (COG6016), SctR (COG4790), SctS (COG4794), SctT (COG4791), SctU (COG4792), SctV (COG4789), SctW (COG6017), SycN (COG6023), TyeA (COG6024), YopE (COG6025), YopH (COG5599), YopP (COG6026), YopR (COG6028), YopT (COG6029), YscB (COG6020), YscE (COG6019), YscG (COG6018), YscX (COG6022)
